Photobacterium_phosphoreum_S22_bc18__testmultiplegenomes.RAST.fbamodel (TheMEMOLab/SalmonMicrobialGenomeAtlas_SMGA): Pantothenate and CoA biosynthesis
Organism: Photobacterium phosphoreum
13 reactions and 9 genes.
The model file names no subsystems; reactions are grouped by the subsystem or pathway that their identifiers have in BiGG, VMH, KEGG or MetaCyc, so a group may be only a fragment of its pathway.

reaction | equation | compartment | EC | gene rule | PMID
rxn06023_c0: CoA:apo-[acyl-carrier-protein] pantetheinephosphotransferase | CoA + apo-ACP ⇌ Adenosine 3-5-bisphosphate + ACP | cytosol_0 | 2.7.8.-, 2.7.8.7 | Photobacterium_phosphoreum_S22_bc18__testmultiplegenomes.RAST.CDS.2105 | -
rxn12510_c0: ATP:pantothenate 4'-phosphotransferase | ATP + PAN → ADP + H+ + 4-phosphopantothenate | cytosol_0 | 2.7.1.33 | Photobacterium_phosphoreum_S22_bc18__testmultiplegenomes.RAST.CDS.2741 | -
rxn09177_c0: 4 Phosphopantothenate L cysteine ligase | CTP + L-Cysteine + 4-phosphopantothenate → PPi + CMP + 2 H+ + (R)-4'-Phosphopantothenoyl-L-cysteine | cytosol_0 | 6.3.2.5 | Photobacterium_phosphoreum_S22_bc18__testmultiplegenomes.RAST.CDS.2443 | -
rxn02341_c0: N-[(R)-4'-Phosphopantothenoyl]-L-cysteine carboxy-lyase | H+ + (R)-4'-Phosphopantothenoyl-L-cysteine → CO2 + Phosphopantetheine | cytosol_0 | 4.1.1.36 | Photobacterium_phosphoreum_S22_bc18__testmultiplegenomes.RAST.CDS.2443 | -
rxn02175_c0: ATP:pantetheine-4'-phosphate adenylyltransferase | ATP + Phosphopantetheine → PPi + Dephospho-CoA | cytosol_0 | 2.7.7.3 | Photobacterium_phosphoreum_S22_bc18__testmultiplegenomes.RAST.CDS.2435 | -
rxn00100_c0: ATP:dephospho-CoA 3'-phosphotransferase | ATP + Dephospho-CoA → ADP + CoA + H+ | cytosol_0 | 2.7.1.24 | Photobacterium_phosphoreum_S22_bc18__testmultiplegenomes.RAST.CDS.2210 | -
rxn12512_c0: 4 Phosphopantothenate L cysteine ligase | ATP + L-Cysteine + 4-phosphopantothenate → PPi + AMP + 2 H+ + (R)-4'-Phosphopantothenoyl-L-cysteine | cytosol_0 | 6.3.2.5, 6.3.2.51 | Photobacterium_phosphoreum_S22_bc18__testmultiplegenomes.RAST.CDS.2443 | -
rxn03047_c0: ATP:pantothenate 4'-phosphotransferase | ATP + N-Pantothenoylcysteine → ADP + H+ + (R)-4'-Phosphopantothenoyl-L-cysteine | cytosol_0 | 2.7.1.33 | Photobacterium_phosphoreum_S22_bc18__testmultiplegenomes.RAST.CDS.2741 | -
rxn01790_c0: Pantoate NADP plus 2 oxidoreductase | NADP + Pantoate ⇌ NADPH + H+ + 2-Dehydropantoate | cytosol_0 | 1.1.1.169 | Photobacterium_phosphoreum_S22_bc18__testmultiplegenomes.RAST.CDS.233 | -
rxn00912_c0: 5 10 Methylenetetrahydrofolate 3 methyl 2 oxobutanoate hydroxymethyltransferase | H2O + 3-Methyl-2-oxobutanoate + 5-10-Methylenetetrahydrofolate ⇌ Tetrahydrofolate + 2-Dehydropantoate | cytosol_0 | 2.1.2.11 | Photobacterium_phosphoreum_S22_bc18__testmultiplegenomes.RAST.CDS.2185 | -
rxn02128_c0: ATP:pantothenate 4'-phosphotransferase | ATP + Pantetheine → ADP + H+ + Phosphopantetheine | cytosol_0 | 2.7.1.33, 2.7.1.34 | Photobacterium_phosphoreum_S22_bc18__testmultiplegenomes.RAST.CDS.2741 | -
rxn02186_c0: 2,3-Dihydroxy-3-methylbutanoate:NADP+ oxidoreductase (isomerizing) | NADPH + H+ + ALCTT ⇌ NADP + 2,3-Dihydroxy-isovalerate | cytosol_0 | 1.1.1.86 | Photobacterium_phosphoreum_S22_bc18__testmultiplegenomes.RAST.CDS.2561 | -
rxn00898_c0: 2,3-Dihydroxy-3-methylbutanoate hydro-lyase | 2,3-Dihydroxy-isovalerate → H2O + 3-Methyl-2-oxobutanoate | cytosol_0 | 4.2.1.9 | Photobacterium_phosphoreum_S22_bc18__testmultiplegenomes.RAST.CDS.2616 | -

Genes: Photobacterium_phosphoreum_S22_bc18__testmultiplegenomes.RAST.CDS.2443, Photobacterium_phosphoreum_S22_bc18__testmultiplegenomes.RAST.CDS.2616, Photobacterium_phosphoreum_S22_bc18__testmultiplegenomes.RAST.CDS.2210, Photobacterium_phosphoreum_S22_bc18__testmultiplegenomes.RAST.CDS.2435, Photobacterium_phosphoreum_S22_bc18__testmultiplegenomes.RAST.CDS.2105, Photobacterium_phosphoreum_S22_bc18__testmultiplegenomes.RAST.CDS.2741, Photobacterium_phosphoreum_S22_bc18__testmultiplegenomes.RAST.CDS.233, Photobacterium_phosphoreum_S22_bc18__testmultiplegenomes.RAST.CDS.2185, Photobacterium_phosphoreum_S22_bc18__testmultiplegenomes.RAST.CDS.2561